Organism: Vibrio viridaestus. Proteins placed by automatic annotation (unreviewed entries).

Member: preQ1 synthase (EC 1.7.1.13). Genes: queF (EES38_14795, A0A3N9TDZ3)
  7-aminomethyl-7-carbaguanine + 2 NADP(+) = 7-cyano-7-carbaguanine + 2 NADPH + 3 H(+) [RHEA:13409]
Member: tRNA-guanosine(34) preQ1 transglycosylase (EC 2.4.2.29). Genes: tgt (EES38_13985, A0A3N9TFN6)
  7-aminomethyl-7-carbaguanine + guanosine(34) in tRNA = 7-aminomethyl-7-carbaguanosine(34) in tRNA + guanine [RHEA:24104]
Member: S-adenosylmethionine:tRNA ribosyltransferase-isomerase (EC 2.4.99.17). Genes: queA (EES38_13980, A0A3N9TEI6)
  7-aminomethyl-7-carbaguanosine(34) in tRNA + S-adenosyl-L-methionine = epoxyqueuosine(34) in tRNA + adenine + L-methionine + 2 H(+) [RHEA:32155]
Member: epoxyqueuosine reductase (EC 1.17.99.6). Genes: queG (EES38_20950, A0A3N9TAK0)
  epoxyqueuosine(34) in tRNA + AH2 = queuosine(34) in tRNA + A + H2O [RHEA:32159]

Pathway: tRNA-queuosine biosynthesis (trna modification) in Vibrio viridaestus.
